(S)-3-hydroxy-3-methylglutaryl-CoA degradation in Tychaedon coryphoeus

Class: Metabolic intermediate metabolism. Proteins placed by automatic annotation (unreviewed entries).

Sub-pathway: acetoacetate from (S)-3-hydroxy-3-methylglutaryl-CoA
Step 1 of 1: hydroxymethylglutaryl-CoA lyase (EC 4.1.3.4). Genes: Hmgcll1 (CERCOR_R07729, A0A851R1L4), Hmgcl (CERCOR_R05255, A0A851RGG2)
  (3S)-3-hydroxy-3-methylglutaryl-CoA = acetoacetate + acetyl-CoA [RHEA:24404]
